Pathway: Riboflavin metabolism - Saccharobesus litoralis
KEGG pathway cate00740
Organism: Saccharobesus litoralis (Prokaryotes > Bacteria > other Gammaproteobacteria > Saccharobesus)
Derived from the reference map by orthology, which does not show that the pathway is active here.
Class: Metabolism > Metabolism of cofactors and vitamins

## Riboflavin biosynthesis, plants and bacteria, GTP => riboflavin/FMN/FAD (module M00125, complete in this genome)
1. GTP => 2,5-Diamino-6-(5-phospho-D-ribosylamino)pyrimidin-4(3H)-one. GTP + 4 H2O <=> Formate + 2,5-Diamino-6-(5-phospho-D-ribosylamino)pyrimidin-4(3H)-one + 2 Orthophosphate (R00425, EC 3.5.4.25). Catalysed by 3,4-dihydroxy 2-butanone 4-phosphate synthase / GTP cyclohydrolase II: ribB (C2869_00310).
2. 2,5-Diamino-6-(5-phospho-D-ribosylamino)pyrimidin-4(3H)-one => 5-Amino-6-(5'-phosphoribosylamino)uracil. 2,5-Diamino-6-(5-phospho-D-ribosylamino)pyrimidin-4(3H)-one + H2O <=> 5-Amino-6-(5'-phosphoribosylamino)uracil + Ammonia (R03459, EC 3.5.4.26). Catalysed by diaminohydroxyphosphoribosylaminopyrimidine deaminase / 5-amino-6-(5-phosphoribosylamino)uracil reductase: ribD (C2869_00300).
3. 5-Amino-6-(5'-phosphoribosylamino)uracil => 5-Amino-6-(5'-phospho-D-ribitylamino)uracil. 5-Amino-6-(5'-phospho-D-ribitylamino)uracil + NADP+ <=> 5-Amino-6-(5'-phosphoribosylamino)uracil + NADPH + H+ (R03458, EC 1.1.1.193). Catalysed by diaminohydroxyphosphoribosylaminopyrimidine deaminase / 5-amino-6-(5-phosphoribosylamino)uracil reductase: ribD.
4. 5-Amino-6-(5'-phospho-D-ribitylamino)uracil => 5-Amino-6-(1-D-ribitylamino)uracil. 5-Amino-6-(5'-phospho-D-ribitylamino)uracil + H2O <=> 5-Amino-6-(1-D-ribitylamino)uracil + Orthophosphate (R07280, EC 3.1.3.104). Catalysed by FMN hydrolase / 5-amino-6-(5-phospho-D-ribitylamino)uracil phosphatase: C2869_07970.
5. New starting compound: D-Ribulose 5-phosphate => L-3,4-Dihydroxybutan-2-one 4-phosphate. D-Ribulose 5-phosphate <=> L-3,4-Dihydroxybutan-2-one 4-phosphate + Formate (R07281, EC 4.1.99.12). Catalysed by 3,4-dihydroxy 2-butanone 4-phosphate synthase / GTP cyclohydrolase II: ribB.
6. 5-Amino-6-(1-D-ribitylamino)uracil + L-3,4-Dihydroxybutan-2-one 4-phosphate => 6,7-Dimethyl-8-(D-ribityl)lumazine. 5-Amino-6-(1-D-ribitylamino)uracil + L-3,4-Dihydroxybutan-2-one 4-phosphate <=> 6,7-Dimethyl-8-(D-ribityl)lumazine + 2 H2O + Orthophosphate (R04457, EC 2.5.1.78). Catalysed by 6,7-dimethyl-8-ribityllumazine synthase: C2869_00315.
7. 6,7-Dimethyl-8-(D-ribityl)lumazine => Riboflavin. 2 6,7-Dimethyl-8-(D-ribityl)lumazine <=> Riboflavin + 5-Amino-6-(1-D-ribitylamino)uracil (R00066, EC 2.5.1.9). Catalysed by riboflavin synthase: C2869_00305, C2869_01610.
8. Riboflavin => FMN. ATP + Riboflavin <=> ADP + FMN (R00549, EC 2.7.1.26). Catalysed by riboflavin kinase / FMN adenylyltransferase: C2869_20005.
9. FMN => FAD. ATP + FMN <=> Diphosphate + FAD (R00161, EC 2.7.7.2). Catalysed by riboflavin kinase / FMN adenylyltransferase: C2869_20005.

## Further reactions
FMN => Riboflavin. FMN + H2O <=> Riboflavin + Orthophosphate (R00548, EC 3.1.3.102). Catalysed by FMN hydrolase / 5-amino-6-(5-phospho-D-ribitylamino)uracil phosphatase: C2869_07970.
Riboflavin => Reduced riboflavin. Reduced riboflavin + NADP+ <=> Riboflavin + NADPH + H+ (R05707, EC 1.5.1.41). Catalysed by NAD(P)H-flavin reductase: C2869_09440.
FMN => Reduced FMN. Reduced FMN + NAD+ <=> FMN + NADH + H+ (R05705, EC 1.5.1.41). Catalysed by NAD(P)H-flavin reductase: C2869_09440.
Reduced FMN => Dimethylbenzimidazole. Reduced FMN + Oxygen <=> Dimethylbenzimidazole + D-Erythrose 4-phosphate + H2O (R09083, EC 1.13.11.79). Catalysed by 5,6-dimethylbenzimidazole synthase: bluB (C2869_01490).
Dimethylallyl phosphate + Reduced FMN => Prenylated FMNH2. Dimethylallyl phosphate + Reduced FMN <=> Prenylated FMNH2 + Orthophosphate (R11225, EC 2.5.1.129). Catalysed by flavin prenyltransferase: C2869_01900.
Riboflavin => Reduced riboflavin. Reduced riboflavin + NAD+ <=> Riboflavin + NADH + H+ (R09750, EC 1.5.1.41). Catalysed by NAD(P)H-flavin reductase: C2869_09440.
Dimethylallyl diphosphate => Dimethylallyl phosphate. Dimethylallyl diphosphate + H2O <=> Dimethylallyl phosphate + Orthophosphate (R12896, EC 3.6.1.-). Catalysed by ADP-ribose diphosphatase: C2869_17945; phosphatase NudJ: C2869_00960.

## Modules complete in this genome
Riboflavin biosynthesis, plants and bacteria, GTP => riboflavin/FMN/FAD (M00125)
